# Glycolysis / Gluconeogenesis - Faucicola osloensis
KEGG pathway mos00010
Organism: Faucicola osloensis (Prokaryotes > Bacteria > other Gammaproteobacteria > Faucicola)
Derived from the reference map by orthology, which does not show that the pathway is active here.
Class: Metabolism > Carbohydrate metabolism

## Pyruvate oxidation, pyruvate => acetyl-CoA (module M00307, complete in this genome)
1) Pyruvate + Thiamin diphosphate => 2-(alpha-Hydroxyethyl)thiamine diphosphate. Pyruvate + Thiamin diphosphate <=> 2-(alpha-Hydroxyethyl)thiamine diphosphate + CO2 (R00014, EC 1.2.4.1). Catalysed by pyruvate dehydrogenase E1 component: aceE (AXE82_01380).
2) 2-(alpha-Hydroxyethyl)thiamine diphosphate + Enzyme N6-(lipoyl)lysine <=> [Dihydrolipoyllysine-residue acetyltransferase] S-acetyldihydrolipoyllysine + Thiamin diphosphate (R03270, EC 1.2.4.1). Catalysed by pyruvate dehydrogenase E1 component: aceE.
3) [Dihydrolipoyllysine-residue acetyltransferase] S-acetyldihydrolipoyllysine <=> Acetyl-CoA + Enzyme N6-(dihydrolipoyl)lysine. Acetyl-CoA + Enzyme N6-(dihydrolipoyl)lysine <=> CoA + [Dihydrolipoyllysine-residue acetyltransferase] S-acetyldihydrolipoyllysine (R02569, EC 2.3.1.12). Catalysed by pyruvate dehydrogenase E2 component (dihydrolipoyllysine-residue acetyltransferase): AXE82_01385.
* Alternative to steps 1-3: Pyruvate => Acetyl-CoA. Pyruvate + CoA + NAD+ <=> Acetyl-CoA + CO2 + NADH + H+ (R00209, EC 1.2.1.104). Catalysed by pyruvate dehydrogenase E1 component: aceE; dihydrolipoyl dehydrogenase: AXE82_05615; pyruvate dehydrogenase E2 component (dihydrolipoyllysine-residue acetyltransferase): AXE82_01385.
4) Enzyme N6-(dihydrolipoyl)lysine <=> Enzyme N6-(lipoyl)lysine. Enzyme N6-(dihydrolipoyl)lysine + NAD+ <=> Enzyme N6-(lipoyl)lysine + NADH + H+ (R07618, EC 1.8.1.4). Catalysed by dihydrolipoyl dehydrogenase: AXE82_05615.

## Gluconeogenesis, oxaloacetate => fructose-6P (module M00003, partly present)
1) Oxaloacetate => Phosphoenolpyruvate. Reaction R00431 or R00726 or R00341. No gene is listed for this step.
2) Phosphoenolpyruvate <=> 2-Phospho-D-glycerate. 2-Phospho-D-glycerate <=> Phosphoenolpyruvate + H2O (R00658, EC 4.2.1.11). Catalysed by enolase 1/2/3: eno (AXE82_08885).
3) 2-Phospho-D-glycerate <=> 3-Phospho-D-glycerate (R01518, EC 5.4.2.12). Catalysed by 2,3-bisphosphoglycerate-independent phosphoglycerate mutase: AXE82_02285.
4) 3-Phospho-D-glycerate <=> 3-Phospho-D-glyceroyl phosphate. ATP + 3-Phospho-D-glycerate <=> ADP + 3-Phospho-D-glyceroyl phosphate (R01512, EC 2.7.2.3). Catalysed by phosphoglycerate kinase: AXE82_01000.
5) 3-Phospho-D-glyceroyl phosphate <=> D-Glyceraldehyde 3-phosphate. D-Glyceraldehyde 3-phosphate + Orthophosphate + NAD+ <=> 3-Phospho-D-glyceroyl phosphate + NADH + H+ (R01061, EC 1.2.1.12). Catalysed by glyceraldehyde 3-phosphate dehydrogenase (phosphorylating): AXE82_00380, AXE82_02715.
6) D-Glyceraldehyde 3-phosphate <=> Glycerone phosphate (R01015, EC 5.3.1.1). Catalysed by triosephosphate isomerase (TIM): AXE82_05690.
7) Glycerone phosphate + D-Glyceraldehyde 3-phosphate <=> D-Fructose 1,6-bisphosphate. D-Fructose 1,6-bisphosphate <=> Glycerone phosphate + D-Glyceraldehyde 3-phosphate (R01068, EC 4.1.2.13). Catalysed by fructose-bisphosphate aldolase, class II: AXE82_01010.
8) D-Fructose 1,6-bisphosphate => D-Fructose 6-phosphate. D-Fructose 1,6-bisphosphate + H2O <=> D-Fructose 6-phosphate + Orthophosphate (R00762, EC 3.1.3.11). Catalysed by fructose-1,6-bisphosphatase I: AXE82_00555.

## Further reactions
* alpha-D-Glucose 6-phosphate <=> D-Fructose 6-phosphate (R13199, EC 5.3.1.9). Catalysed by glucose-6-phosphate isomerase: AXE82_05595.
* alpha-D-Glucose 6-phosphate <=> beta-D-Glucose 6-phosphate (R02739, EC 5.3.1.9). Catalysed by glucose-6-phosphate isomerase: AXE82_05595.
* alpha-D-Glucose 6-phosphate <=> beta-D-Fructose 6-phosphate (R02740, EC 5.3.1.9). Catalysed by glucose-6-phosphate isomerase: AXE82_05595.
* Pyruvate <=> Phosphoenolpyruvate. ATP + Pyruvate + H2O <=> AMP + Phosphoenolpyruvate + Orthophosphate (R00199, EC 2.7.9.2). Catalysed by pyruvate, water dikinase: AXE82_01390.
* Acetate => Acetyl-CoA. ATP + Acetate + CoA <=> AMP + Diphosphate + Acetyl-CoA (R00235, EC 6.2.1.1). Catalysed by acetyl-CoA synthetase: AXE82_08305.
* Acetaldehyde <=> Acetate. Acetaldehyde + NADP+ + H2O <=> Acetate + NADPH + H+ (R00711, EC 1.2.1.-). Catalysed by aldehyde dehydrogenase: AXE82_00045.
* Ethanol <=> Acetaldehyde. Ethanol + NAD+ <=> Acetaldehyde + NADH + H+ (R00754, EC 1.1.1.1). Catalysed by S-(hydroxymethyl)glutathione dehydrogenase / alcohol dehydrogenase: AXE82_08300; alcohol dehydrogenase: AXE82_00065.
* D-Glucose 1-phosphate <=> alpha-D-Glucose 6-phosphate (R00959, EC 5.4.2.2). Catalysed by phosphomannomutase / phosphoglucomutase: AXE82_09875.

## Modules complete in this genome
* Pyruvate oxidation, pyruvate => acetyl-CoA (M00307)
